Terpenoid backbone biosynthesis - Mesoterricola sediminis
KEGG pathway msea00900
Organism: Mesoterricola sediminis (Prokaryotes > Bacteria > Acidobacteriota > Mesoterricola)
Projected from a reference pathway through KEGG orthologs, so not all of it need apply to this organism.
Class: Metabolism > Metabolism of terpenoids and polyketides

C5 isoprenoid biosynthesis, non-mevalonate pathway (module M00096, partly present):
Step 1: D-Glyceraldehyde 3-phosphate + Pyruvate <=> 1-Deoxy-D-xylulose 5-phosphate. Pyruvate + D-Glyceraldehyde 3-phosphate <=> 1-Deoxy-D-xylulose 5-phosphate + CO2 (R05636, EC 2.2.1.7). Catalysed by 1-deoxy-D-xylulose-5-phosphate synthase: dxs (METESE_01330).
Step 2: 1-Deoxy-D-xylulose 5-phosphate => 2-C-Methyl-D-erythritol 4-phosphate. 2-C-Methyl-D-erythritol 4-phosphate + NADP+ <=> 1-Deoxy-D-xylulose 5-phosphate + NADPH + H+ (R05688, EC 1.1.1.267). Catalysed by 1-deoxy-D-xylulose-5-phosphate reductoisomerase: dxr (METESE_34380).
Step 3: 2-C-Methyl-D-erythritol 4-phosphate => 4-(Cytidine 5'-diphospho)-2-C-methyl-D-erythritol. 2-C-Methyl-D-erythritol 4-phosphate + CTP <=> 4-(Cytidine 5'-diphospho)-2-C-methyl-D-erythritol + Diphosphate (R05633, EC 2.7.7.60). Catalysed by 2-C-methyl-D-erythritol 4-phosphate cytidylyltransferase: METESE_08340.
Step 4: 4-(Cytidine 5'-diphospho)-2-C-methyl-D-erythritol => 2-Phospho-4-(cytidine 5'-diphospho)-2-C-methyl-D-erythritol. 4-(Cytidine 5'-diphospho)-2-C-methyl-D-erythritol + ATP <=> 2-Phospho-4-(cytidine 5'-diphospho)-2-C-methyl-D-erythritol + ADP (R05634, EC 2.7.1.148). Catalysed by 4-diphosphocytidyl-2-C-methyl-D-erythritol kinase: ispE (METESE_17330).
Step 5: 2-Phospho-4-(cytidine 5'-diphospho)-2-C-methyl-D-erythritol => 2-C-Methyl-D-erythritol 2,4-cyclodiphosphate. 2-Phospho-4-(cytidine 5'-diphospho)-2-C-methyl-D-erythritol <=> 2-C-Methyl-D-erythritol 2,4-cyclodiphosphate + CMP (R05637, EC 4.6.1.12). Catalysed by 2-C-methyl-D-erythritol 2,4-cyclodiphosphate synthase: ispF (METESE_24780).
Step 6: 2-C-Methyl-D-erythritol 2,4-cyclodiphosphate => 1-Hydroxy-2-methyl-2-butenyl 4-diphosphate. 2-C-Methyl-D-erythritol 2,4-cyclodiphosphate + 2 Reduced ferredoxin <=> 1-Hydroxy-2-methyl-2-butenyl 4-diphosphate + H2O + 2 Oxidized ferredoxin (R08689, EC 1.17.7.1). Catalysed by (E)-4-hydroxy-3-methylbut-2-enyl-diphosphate synthase: ispG (METESE_24530). Alternatively: 1-Hydroxy-2-methyl-2-butenyl 4-diphosphate + H2O + Oxidized flavodoxin <=> 2-C-Methyl-D-erythritol 2,4-cyclodiphosphate + Reduced flavodoxin (R10859, EC 1.17.7.3). Catalysed by (E)-4-hydroxy-3-methylbut-2-enyl-diphosphate synthase: ispG.
Step 7: 1-Hydroxy-2-methyl-2-butenyl 4-diphosphate => Isopentenyl diphosphate. Reaction R05884. No gene is listed for this step.
Step 8: Isopentenyl diphosphate <=> Dimethylallyl diphosphate. Reaction R01123. No gene is listed for this step.

C10-C20 isoprenoid biosynthesis, bacteria (module M00364, partly present):
Step 1: Dimethylallyl diphosphate + Isopentenyl diphosphate => Geranyl diphosphate. Dimethylallyl diphosphate + Isopentenyl diphosphate <=> Diphosphate + Geranyl diphosphate (R01658, EC 2.5.1.1). Catalysed by geranylgeranyl diphosphate synthase, type II: METESE_01340.
Step 2: Geranyl diphosphate + Isopentenyl diphosphate => trans,trans-Farnesyl diphosphate. Geranyl diphosphate + Isopentenyl diphosphate <=> Diphosphate + trans,trans-Farnesyl diphosphate (R02003, EC 2.5.1.10). Catalysed by geranylgeranyl diphosphate synthase, type II: METESE_01340.
Step 3: trans,trans-Farnesyl diphosphate + Isopentenyl diphosphate => Geranylgeranyl diphosphate. trans,trans-Farnesyl diphosphate + Isopentenyl diphosphate <=> Diphosphate + Geranylgeranyl diphosphate (R02061, EC 2.5.1.29). Catalysed by geranylgeranyl diphosphate synthase, type II: METESE_01340.

Further reactions:
- Acetyl-CoA <=> Acetoacetyl-CoA. 2 Acetyl-CoA <=> CoA + Acetoacetyl-CoA (R00238, EC 2.3.1.9). Catalysed by acetyl-CoA C-acetyltransferase: METESE_04120, METESE_24950.
- trans-Anhydromevalonate 5-phosphate => Isopentenyl phosphate. trans-Anhydromevalonate 5-phosphate <=> Isopentenyl phosphate + CO2 (R12895, EC 4.1.1.126). Catalysed by flavin prenyltransferase: ubiX (METESE_09040), METESE_09970.
- trans,trans-Farnesyl diphosphate => di-trans,poly-cis-Undecaprenyl diphosphate. trans,trans-Farnesyl diphosphate + 8 Isopentenyl diphosphate <=> di-trans,poly-cis-Undecaprenyl diphosphate + 8 Diphosphate (R06447, EC 2.5.1.31). Catalysed by undecaprenyl diphosphate synthase: METESE_34360.
- trans,trans-Farnesyl diphosphate => all-trans-Octaprenyl diphosphate. trans,trans-Farnesyl diphosphate + 5 Isopentenyl diphosphate <=> all-trans-Octaprenyl diphosphate + 5 Diphosphate (R09248, EC 2.5.1.90). Catalysed by octaprenyl-diphosphate synthase: METESE_20000.
